Organism: Faecalitalea cylindroides. Proteins placed by automatic annotation (unreviewed entries).

Sub-pathway: CDP-diacylglycerol from sn-glycerol 3-phosphate
Step 3 of 3: phosphatidate cytidylyltransferase (EC 2.7.7.41). Genes: B5F14_06140 (A0A1Y4LUQ1)
  a 1,2-diacyl-sn-glycero-3-phosphate + CTP + H(+) = a CDP-1,2-diacyl-sn-glycerol + diphosphate [RHEA:16229]

Pathway: CDP-diacylglycerol biosynthesis (phospholipid metabolism) in Faecalitalea cylindroides.
